# Monobactam biosynthesis - Castanea sativa (European chestnut)
KEGG pathway csaa00261
Organism: Castanea sativa (European chestnut) (Eukaryotes > Plants > Eudicots > Beech family)
Projected from a reference pathway through KEGG orthologs, so not all of it need apply to this organism.
Only part of this genome's gene assignments is listed here.
Class: Metabolism > Biosynthesis of other secondary metabolites

Reactions
L-Aspartate => 4-Phospho-L-aspartate. ATP + L-Aspartate <=> ADP + 4-Phospho-L-aspartate (R00480, EC 2.7.2.4). Catalysed by bifunctional aspartokinase / homoserine dehydrogenase 1: 142619290.
(2S,4S)-4-Hydroxy-2,3,4,5-tetrahydrodipicolinate => 2,3,4,5-Tetrahydrodipicolinate. 2,3,4,5-Tetrahydrodipicolinate + NAD+ + H2O <=> (2S,4S)-4-Hydroxy-2,3,4,5-tetrahydrodipicolinate + NADH + H+ (R04198, EC 1.17.1.8). Catalysed by 4-hydroxy-tetrahydrodipicolinate reductase: 142631682.
(2S,4S)-4-Hydroxy-2,3,4,5-tetrahydrodipicolinate => 2,3,4,5-Tetrahydrodipicolinate. 2,3,4,5-Tetrahydrodipicolinate + NADP+ + H2O <=> (2S,4S)-4-Hydroxy-2,3,4,5-tetrahydrodipicolinate + NADPH + H+ (R04199, EC 1.17.1.8). Catalysed by 4-hydroxy-tetrahydrodipicolinate reductase: 142631682.

Other genes on the map
142628010: aspartate-semialdehyde dehydrogenase [K00133; EC 1.2.1.11]
